One subsystem of Gut microbiome atlas model msp_0597, a genome-scale metabolic model of unclassified Clostridiales 5 (metagenomic species pangenome msp_0597): 13 reactions.
The model file names no subsystems; reactions are grouped by the subsystem or pathway that their identifiers have in BiGG, VMH, KEGG or MetaCyc, so a group may be only a fragment of its pathway.

reaction | equation | compartment | EC | gene rule | PMID
2-Hydroxybutane-1,2,4-tricarboxylate 2-oxoglutarate-lyase | H2O + Acetyl-CoA + 2-Oxoglutarate => CoA + H+ + Homocitrate | cytosol | 2.3.3.14, 4.1.3.21 | - | -
L-2-Aminoadipate:2-oxoglutarate aminotransferase | 2-Oxoglutarate + L-2-Aminoadipate <=> L-Glutamate + 2-Oxoadipate | cytosol | 2.6.1.39 | - | -
Acetyl-L,L-diaminopimelate aminotransferase | 2-Oxoglutarate + N-acetyl-LL-2,6-diaminopimelate <=> L-Glutamate + L-2-Acetamido-6-oxopimelate | cytosol | 2.6.1.- | - | -
Acetyl-CoA:L-2,3,4,5-tetrahydrodipicolinate N2-acetyltransferase | H2O + Acetyl-CoA + tetrahydrodipicolinate <=> CoA + L-2-Acetamido-6-oxopimelate | cytosol | 2.3.1.89 | - | -
N6-Acetyl-LL-2,6-diaminoheptanedioate amidohydrolase | H2O + N-acetyl-LL-2,6-diaminopimelate => Acetate + LL-2,6-Diaminopimelate | cytosol | 3.5.1.47 | - | -
LL-2,6-Diaminoheptanedioate 2-epimerase | LL-2,6-Diaminopimelate <=> meso-2,6-Diaminopimelate | cytosol | 5.1.1.7 | - | -
meso-2,6-Diaminoheptanedioate carboxy-lyase | H+ + meso-2,6-Diaminopimelate => CO2 + L-Lysine | cytosol | 4.1.1.20 | - | -
UDP-N-acetylmuramoyl-L-alanyl-D-glutamate:meso-2,6- | ATP + meso-2,6-Diaminopimelate + UDP-N-acetylmuramoyl-L-alanyl-D-glutamate => ADP + Phosphate + H+ + UDP-N-acetylmuramoyl-L-alanyl-D-gamma-glutamyl-meso-2-6-diaminopimelate | cytosol | 6.3.2.13 | - | -
UDP-N-acetylmuramoyl-L-alanyl-D-glutamyl-meso-2,6- | ATP + Ala-Ala + UDP-N-acetylmuramoyl-L-alanyl-D-gamma-glutamyl-meso-2-6-diaminopimelate => ADP + Phosphate + H+ + UDP-N-acetylmuramoyl-L-alanyl-D-glutamyl-6-carboxy-L-lysyl-D-alanyl- D-alanine | cytosol | 6.3.2.10, 6.3.2.15 | - | -
LL-2,6-diaminoheptanedioate:2-oxoglutarate aminotransferase | 2-Oxoglutarate + LL-2,6-Diaminopimelate => H2O + L-Glutamate + H+ + tetrahydrodipicolinate | cytosol | 2.6.1.83 | - | -
2,3,4,5-Tetrahydrodipicolinate:NAD+ oxidoreductase | NAD + tetrahydrodipicolinate <=> NADH + H+ + Dihydrodipicolinate | cytosol | 1.3.1.26 | - | -
2,3,4,5-Tetrahydrodipicolinate:NADP+ oxidoreductase | NADP + tetrahydrodipicolinate <=> NADPH + H+ + Dihydrodipicolinate | cytosol | 1.3.1.26 | - | -
Succinyl-CoA:2,3,4,5-tetrahydropyridine-2,6-dicarboxylate | CoA + N-Succinyl-L-2-amino-6-oxopimelate => H2O + Succinyl-CoA + tetrahydrodipicolinate | cytosol | 2.3.1.117 | - | -

Subsystem: Lysine biosynthesis